Glycosphingolipid biosynthesis - ganglio series - Phocoena sinus (vaquita)
KEGG pathway psiu00604
Organism: Phocoena sinus (vaquita) (Eukaryotes > Animals > Mammals > Artiodactyla)
The steps and any description are KEGG's general ones. This genome's genes are matched to them by orthology.
Class: Metabolism > Glycan biosynthesis and metabolism

Glycosphingolipid biosynthesis, ganglio series, LacCer => GT3 (module M00069, complete in this genome)
(1) Lactosylceramide => GM3. CMP-N-acetylneuraminate + Lactosylceramide <=> CMP + GM3 (R05937, EC 2.4.3.9). Catalysed by lactosylceramide alpha-2,3-sialyltransferase (sialyltransferase 9): ST3GAL5 (116764105).
(2) GM3 => GD3. CMP-N-acetylneuraminate + GM3 <=> CMP + GD3 (R05940, EC 2.4.3.8). Catalysed by alpha-N-acetylneuraminate alpha-2,8-sialyltransferase (sialyltransferase 8A): ST8SIA1 (116760632).
(3) GD3 => GT3. CMP-N-acetylneuraminate + GD3 <=> CMP + GT3 (R05947, EC 2.4.3.8). Catalysed by alpha-N-acetyl-neuraminate alpha-2,8-sialyltransferase (sialyltransferase 8E): ST8SIA5 (116738869); alpha-N-acetylneuraminate alpha-2,8-sialyltransferase (sialyltransferase 8A): ST8SIA1.

Further reactions
Lactosylceramide => GA2. UDP-N-acetyl-D-galactosamine + Lactosylceramide <=> UDP + GA2 (R05938, EC 2.4.1.92). Catalysed by (N-Acetylneuraminyl)-galactosylglucosylceramide N-acetylgalactosaminyltransferase: B4GALNT1 (116760689).
GA2 => Asialo-GM1. UDP-D-galactose + GA2 <=> UDP + Asialo-GM1 (R05956, EC 2.4.1.62). Catalysed by ganglioside galactosyltransferase: B3GALT4 (116762685).
Asialo-GM1 => GM1b. CMP-N-acetylneuraminate + Asialo-GM1 <=> CMP + GM1b (R05957, EC 2.4.3.2). Catalysed by beta-galactoside alpha-2,3-sialyltransferase (sialyltransferase 4A): ST3GAL1 (116742172); beta-galactoside alpha-2,3-sialyltransferase (sialyltransferase 4B): ST3GAL2 (116743481).
GM1b => GD1c. CMP-N-acetylneuraminate + GM1b <=> CMP + GD1c (R05958). Catalysed by alpha-N-acetyl-neuraminate alpha-2,8-sialyltransferase (sialyltransferase 8E): ST8SIA5.
GM1b => GD1a. CMP-N-acetylneuraminate + GM1b <=> CMP + GD1a (R05959, EC 2.4.3.7). Catalysed by N-acetylgalactosaminide alpha-2,6-sialyltransferase (sialyltransferase 7C): ST6GALNAC3 (116740707); N-acetylgalactosaminide alpha-2,6-sialyltransferase (sialyltransferase 7D): ST6GALNAC4 (116755365); N-acetylgalactosaminide alpha-2,6-sialyltransferase (sialyltransferase 7E): ST6GALNAC5 (116745010); N-acetylgalactosaminide alpha-2,6-sialyltransferase (sialyltransferase 7F): ST6GALNAC6 (116755363).
GM3 => GM2. UDP-N-acetyl-D-galactosamine + GM3 <=> UDP + GM2 (R05939, EC 2.4.1.92). Catalysed by (N-Acetylneuraminyl)-galactosylglucosylceramide N-acetylgalactosaminyltransferase: B4GALNT1.
GM2 => GM1. UDP-D-galactose + GM2 <=> UDP + GM1 (R05941, EC 2.4.1.62). Catalysed by ganglioside galactosyltransferase: B3GALT4.
GM1 => GD1a. CMP-N-acetylneuraminate + GM1 <=> CMP + GD1a (R05942, EC 2.4.3.2). Catalysed by beta-galactoside alpha-2,3-sialyltransferase (sialyltransferase 4A): ST3GAL1; beta-galactoside alpha-2,3-sialyltransferase (sialyltransferase 4B): ST3GAL2.
GD1a => GT1a. CMP-N-acetylneuraminate + GD1a <=> CMP + GT1a (R05943, EC 2.4.3.-). Catalysed by alpha-N-acetyl-neuraminate alpha-2,8-sialyltransferase (sialyltransferase 8E): ST8SIA5.
GD1a => GT1aalpha. CMP-N-acetylneuraminate + GD1a <=> CMP + GT1aalpha (R05945). Catalysed by N-acetylgalactosaminide alpha-2,6-sialyltransferase (sialyltransferase 7F): ST6GALNAC6.
GM1 => GM2. GM1 + H2O <=> GM2 + D-Galactose (R06010, EC 3.2.1.23). Catalysed by beta-galactosidase: GLB1 (116761981).
GM2 => GM3. GM2 + H2O <=> GM3 + N-Acetyl-D-galactosamine (R06004, EC 3.2.1.52). Catalysed by hexosaminidase: HEXA (116749112), HEXB (116750774).
GD3 => GD2. UDP-N-acetyl-D-galactosamine + GD3 <=> UDP + GD2 (R05946, EC 2.4.1.92). Catalysed by (N-Acetylneuraminyl)-galactosylglucosylceramide N-acetylgalactosaminyltransferase: B4GALNT1.
GD2 => GD1b. UDP-D-galactose + GD2 <=> UDP + GD1b (R05948, EC 2.4.1.62). Catalysed by ganglioside galactosyltransferase: B3GALT4.
GD1b => GT1b. CMP-N-acetylneuraminate + GD1b <=> CMP + GT1b (R05949, EC 2.4.3.2). Catalysed by beta-galactoside alpha-2,3-sialyltransferase (sialyltransferase 4A): ST3GAL1; beta-galactoside alpha-2,3-sialyltransferase (sialyltransferase 4B): ST3GAL2.
GT1b => GQ1b. CMP-N-acetylneuraminate + GT1b <=> CMP + GQ1b (R05950, EC 2.4.99.-). Catalysed by alpha-N-acetyl-neuraminate alpha-2,8-sialyltransferase (sialyltransferase 8E): ST8SIA5.
GT1b => GQ1balpha. CMP-N-acetylneuraminate + GT1b <=> CMP + GQ1balpha (R05951). Catalysed by N-acetylgalactosaminide alpha-2,6-sialyltransferase (sialyltransferase 7F): ST6GALNAC6.
GT3 => GT2. UDP-N-acetyl-D-galactosamine + GT3 <=> UDP + GT2 (R05952, EC 2.4.1.92). Catalysed by (N-Acetylneuraminyl)-galactosylglucosylceramide N-acetylgalactosaminyltransferase: B4GALNT1.
GT2 => GT1c. UDP-D-galactose + GT2 <=> UDP + GT1c (R05953, EC 2.4.1.62). Catalysed by ganglioside galactosyltransferase: B3GALT4.

Other genes on the map
SLC33A1 (116753302): MFS transporter, PAT family, solute carrier family 33 (acetyl-CoA transportor), member 1 [K03372; EC 2.3.1.-]

Modules complete in this genome
Glycosphingolipid biosynthesis, ganglio series, LacCer => GT3 (M00069)
